Nitrogen metabolism - Paenibacillus tritici
KEGG pathway ptri00910
Organism: Paenibacillus tritici (Prokaryotes > Bacteria > Bacilli > Paenibacillus)
The steps and any description are KEGG's general ones. This genome's genes are matched to them by orthology.
Class: Metabolism > Energy metabolism

[Assimilatory nitrate reduction, nitrate => ammonia (module M00531, partly present)]
1) Nitrate <=> Nitrite. Nitrite + Acceptor + H2O <=> Nitrate + Reduced acceptor (R00798, EC 1.7.99.-). Catalysed by nitrate reductase / nitrite oxidoreductase, alpha subunit: KDC22_07530; nitrate reductase / nitrite oxidoreductase, beta subunit: narH (KDC22_07535); nitrate reductase gamma subunit: narI (KDC22_07545).
2) Nitrite => Ammonia. Ammonia + 3 NAD+ + 2 H2O <=> Nitrite + 3 NADH + 3 H+ (R00787, EC 1.7.1.4). Catalysed by nitrite reductase [NAD(P)H] small subunit: nirD (KDC22_15980), nirD (KDC22_21970); nitrite reductase [NAD(P)H] large subunit: nirB (KDC22_15975), nirB (KDC22_21975). Alternatively: Ammonia + 3 NADP+ + 2 H2O <=> Nitrite + 3 NADPH + 3 H+ (R00789, EC 1.7.1.4). Catalysed by nitrite reductase [NAD(P)H] small subunit: nirD; nitrite reductase [NAD(P)H] large subunit: nirB.

[Further reactions]
* Nitrate => Nitrite. Nitrate + Hydroquinone <=> Nitrite + Quinone + H2O (R09497, EC 1.7.5.1). Catalysed by nitrate reductase / nitrite oxidoreductase, alpha subunit: KDC22_07530; nitrate reductase / nitrite oxidoreductase, beta subunit: narH; nitrate reductase gamma subunit: narI.
* Ammonia => L-Glutamine. ATP + L-Glutamate + Ammonia <=> ADP + Orthophosphate + L-Glutamine (R00253, EC 6.3.1.2). Catalysed by glutamine synthetase: glnA (KDC22_09060), glnA (KDC22_18620).
* L-Glutamate <=> Ammonia. L-Glutamate + NADP+ + H2O <=> 2-Oxoglutarate + Ammonia + NADPH + H+ (R00248, EC 1.4.1.13, 1.4.1.4). Catalysed by glutamate dehydrogenase (NADP+): gdhA (KDC22_14910); glutamate synthase (NADPH) large chain: gltB (KDC22_05150); glutamate synthase (NADPH) small chain: KDC22_01835, KDC22_18430.
* L-Glutamine => L-Glutamate. 2 L-Glutamate + NADP+ <=> L-Glutamine + 2-Oxoglutarate + NADPH + H+ (R00114, EC 1.4.1.13). Catalysed by glutamate synthase (NADPH) large chain: gltB; glutamate synthase (NADPH) small chain: KDC22_01835, KDC22_18430.
* CO2 => HCO3-. HCO3- + H+ <=> CO2 + H2O (R10092, EC 4.2.1.1). Catalysed by carbonic anhydrase: KDC22_19740.
* Hydroxylamine => Ammonia. Ammonia + NAD+ + H2O <=> Hydroxylamine + NADH + H+ (R00143, EC 1.7.99.1). Catalysed by hydroxylamine reductase: hcp (KDC22_31485).
* 2-Nitropropane => Nitrite. Ethylnitronate + Oxygen + Reduced FMN <=> Acetaldehyde + Nitrite + FMN + H2O (R00025, EC 1.13.12.16). Catalysed by nitronate monooxygenase: KDC22_07100, KDC22_23955.

[Other genes on the map]
* KDC22_07575: MFS transporter [K02575]
